Regulon: MELO3C006435 targets
Species: Cucumis melo
Database: PlantRegMap
Method: promoter scan with the factor's binding motif, no further support

Genes with the motif in their promoter (478):
MELO3C014384, MELO3C001133, MELO3C013855, MELO3C006505, MELO3C014499, MELO3C006068, MELO3C012078, MELO3C023033, MELO3C021501, MELO3C026920, MELO3C013195, MELO3C014009, MELO3C004380, MELO3C016687, MELO3C015374, MELO3C000604, MELO3C012136, MELO3C015878, MELO3C011133, MELO3C014822, MELO3C025718, MELO3C007330, MELO3C012896, MELO3C005297, MELO3C004104,
MELO3C012001, MELO3C003726, MELO3C026427, MELO3C006490, MELO3C004575, MELO3C020894, MELO3C003766, MELO3C005828, MELO3C017314, MELO3C008685, MELO3C022316, MELO3C016267, MELO3C010501, MELO3C006415, MELO3C011160, MELO3C015556, MELO3C003133, MELO3C008127, MELO3C005795, MELO3C009787, MELO3C002151, MELO3C010244, MELO3C016220, MELO3C024206, MELO3C007546,
MELO3C024856, MELO3C012073, MELO3C023562, MELO3C007652, MELO3C002903, MELO3C024449, MELO3C006407, MELO3C023660, MELO3C007387, MELO3C025594, MELO3C007749, MELO3C021362, MELO3C020843, MELO3C011573, MELO3C012866, MELO3C003706, MELO3C009471, MELO3C024751, MELO3C011968, MELO3C010371, MELO3C022765, MELO3C022347, MELO3C025901, MELO3C008246, MELO3C010941,
MELO3C008877, MELO3C004556, MELO3C000034, MELO3C002744, MELO3C016666, MELO3C011073, MELO3C001763, MELO3C001975, MELO3C018042, MELO3C015518, MELO3C022961, MELO3C006158, MELO3C011868, MELO3C023067, MELO3C007813, MELO3C027379, MELO3C026913, MELO3C012361, MELO3C015825, MELO3C020037, MELO3C002334, MELO3C002504, MELO3C017323, MELO3C006934, MELO3C014489,
MELO3C010911, MELO3C002893, MELO3C000011, MELO3C007668, MELO3C001533, MELO3C015936, MELO3C020163, MELO3C016813, MELO3C010676, MELO3C018379, MELO3C009342, MELO3C018560, MELO3C016252, MELO3C003597, MELO3C023434, MELO3C020092, MELO3C007804, MELO3C015030, MELO3C017840, MELO3C022715, MELO3C011795, MELO3C008214, MELO3C003671, MELO3C023540, MELO3C020279,
MELO3C008681, MELO3C014596, MELO3C025729, MELO3C009732, MELO3C020101, MELO3C019123, MELO3C013931, MELO3C021268, MELO3C022057, MELO3C005671, MELO3C003482, MELO3C007116, MELO3C019501, MELO3C023769, MELO3C008489, MELO3C015665, MELO3C006142, MELO3C015224, MELO3C005962, MELO3C023294, MELO3C017244, MELO3C020007, MELO3C015737, MELO3C017833, MELO3C009418,
MELO3C012141, MELO3C011336, MELO3C016263, MELO3C009909, MELO3C013803, MELO3C016536, MELO3C024046, MELO3C012965, MELO3C006611, MELO3C019903, MELO3C008817, MELO3C016269, MELO3C016845, MELO3C005536, MELO3C020151, MELO3C020209, MELO3C026192, MELO3C012937, MELO3C006077, MELO3C011556, MELO3C013053, MELO3C017402, MELO3C023241, MELO3C014774, MELO3C020963,
MELO3C012072, MELO3C019633, MELO3C017347, MELO3C023000, MELO3C023131, MELO3C013353, MELO3C022899, MELO3C020811, MELO3C004701, MELO3C025164, MELO3C012887, MELO3C009195, MELO3C010805, MELO3C020174, MELO3C015572, MELO3C011200, MELO3C009948, MELO3C008346, MELO3C022926, MELO3C014677, MELO3C018300, MELO3C011087, MELO3C003723, MELO3C024136, MELO3C022602,
MELO3C011987, MELO3C020392, MELO3C020560, MELO3C014696, MELO3C025387, MELO3C007801, MELO3C019977, MELO3C022100, MELO3C001433, MELO3C012284, MELO3C006544, MELO3C013218, MELO3C015408, MELO3C022302, MELO3C017642, MELO3C023086, MELO3C003668, MELO3C013455, MELO3C013780, MELO3C017991, MELO3C006263, MELO3C021952, MELO3C002660, MELO3C010956, MELO3C015186,
MELO3C011990, MELO3C023999, MELO3C013965, MELO3C005500, MELO3C003075, MELO3C010644, MELO3C004750, MELO3C024055, MELO3C018482, MELO3C005900, MELO3C007197, MELO3C009431, MELO3C006105, MELO3C023548, MELO3C005400, MELO3C005735, MELO3C013905, MELO3C012818, MELO3C000200, MELO3C007643, MELO3C019362, MELO3C005054, MELO3C015652, MELO3C018845, MELO3C008819,
MELO3C011358, MELO3C022202, MELO3C010563, MELO3C023195, MELO3C019746, MELO3C006755, MELO3C009381, MELO3C018354, MELO3C017014, MELO3C014946, MELO3C008845, MELO3C015566, MELO3C023662, MELO3C024047, MELO3C026428, MELO3C024117, MELO3C009691, MELO3C024366, MELO3C001976, MELO3C026320, MELO3C022356, MELO3C017030, MELO3C004940, MELO3C004962, MELO3C020357,
MELO3C023869, MELO3C025848, MELO3C005410, MELO3C003214, MELO3C011980, MELO3C003366, MELO3C013082, MELO3C020153, MELO3C014924, MELO3C002322, MELO3C018930, MELO3C020290, MELO3C007155, MELO3C013435, MELO3C023879, MELO3C017166, MELO3C019786, MELO3C024092, MELO3C006946, MELO3C000430, MELO3C018436, MELO3C019761, MELO3C003819, MELO3C006301, MELO3C009538,
MELO3C024241, MELO3C003476, MELO3C026836, MELO3C010878, MELO3C011144, MELO3C019439, MELO3C025537, MELO3C022315, MELO3C018003, MELO3C018753, MELO3C015894, MELO3C005122, MELO3C026457, MELO3C011682, MELO3C003522, MELO3C020941, MELO3C009697, MELO3C024792, MELO3C003127, MELO3C023362, MELO3C016181, MELO3C003629, MELO3C021562, MELO3C000210, MELO3C013545,
MELO3C023598, MELO3C022231, MELO3C015199, MELO3C024377, MELO3C012410, MELO3C010074, MELO3C015650, MELO3C010506, MELO3C014180, MELO3C017134, MELO3C020518, MELO3C008574, MELO3C005666, MELO3C018902, MELO3C015961, MELO3C022056, MELO3C020169, MELO3C007634, MELO3C008233, MELO3C019274, MELO3C026776, MELO3C003466, MELO3C008486, MELO3C005636, MELO3C004448,
MELO3C021226, MELO3C019127, MELO3C006758, MELO3C009881, MELO3C011588, MELO3C002018, MELO3C021940, MELO3C026970, MELO3C022797, MELO3C025259, MELO3C010809, MELO3C013788, MELO3C005674, MELO3C011652, MELO3C003467, MELO3C006338, MELO3C007840, MELO3C007732, MELO3C025532, MELO3C010318, MELO3C010806, MELO3C009971, MELO3C016657, MELO3C002036, MELO3C007708,
MELO3C004862, MELO3C012971, MELO3C017095, MELO3C012601, MELO3C026326, MELO3C003015, MELO3C010929, MELO3C017698, MELO3C006757, MELO3C010625, MELO3C011701, MELO3C015535, MELO3C026728, MELO3C016370, MELO3C010177, MELO3C011520, MELO3C022975, MELO3C026548, MELO3C022102, MELO3C012461, MELO3C018947, MELO3C005180, MELO3C007673, MELO3C004115, MELO3C007294,
MELO3C015551, MELO3C007089, MELO3C020474, MELO3C010736, MELO3C017936, MELO3C003221, MELO3C016601, MELO3C003637, MELO3C006264, MELO3C009430, MELO3C015588, MELO3C008468, MELO3C012534, MELO3C007956, MELO3C018980, MELO3C023750, MELO3C018295, MELO3C002191, MELO3C020262, MELO3C025165, MELO3C008701, MELO3C012252, MELO3C011942, MELO3C020978, MELO3C014085,
MELO3C020319, MELO3C006285, MELO3C010305, MELO3C013959, MELO3C010857, MELO3C002190, MELO3C017097, MELO3C002905, MELO3C017136, MELO3C019312, MELO3C013714, MELO3C022654, MELO3C009830, MELO3C024327, MELO3C025430, MELO3C020222, MELO3C006059, MELO3C013811, MELO3C008621, MELO3C017276, MELO3C008318, MELO3C017990, MELO3C012968, MELO3C002868, MELO3C016401,
MELO3C025660, MELO3C025247, MELO3C024982, MELO3C017133, MELO3C023979, MELO3C022090, MELO3C007559, MELO3C014202, MELO3C025029, MELO3C012314, MELO3C009749, MELO3C002541, MELO3C018740, MELO3C002035, MELO3C010543, MELO3C021091, MELO3C026468, MELO3C024943, MELO3C008080, MELO3C016014, MELO3C017230, MELO3C003517, MELO3C006075, MELO3C015046, MELO3C012039,
MELO3C024239, MELO3C011482, MELO3C022179
